A KEGG organism pathway
Organism: Streptomyces finlayi (Prokaryotes > Bacteria > Actinomycetota > Streptomyces)
Derived from the reference map by orthology, which does not show that the pathway is active here.

## Reactions
- dTDP-glucose => dTDP-4-oxo-6-deoxy-D-glucose. dTDP-glucose <=> dTDP-4-oxo-6-deoxy-D-glucose + H2O (R06513, EC 4.2.1.46). Catalysed by dTDP-glucose 4,6-dehydratase: F0344_01795.
- 3,5-Dihydroxyphenylglyoxylate => 3,5-Dihydroxy-phenylglycine. 3,5-Dihydroxy-phenylglycine + 2-Oxoglutarate <=> 3,5-Dihydroxyphenylglyoxylate + L-Glutamate (R06634, EC 2.6.1.103). Catalysed by (S)-3,5-dihydroxyphenylglycine transaminase: F0344_35085.
- L-Tyrosine + 4-Hydroxyphenylglyoxylate => 3-(4-Hydroxyphenyl)pyruvate + L-4-Hydroxyphenylglycine. 4-Hydroxyphenylglyoxylate + L-Tyrosine <=> L-4-Hydroxyphenylglycine + 3-(4-Hydroxyphenyl)pyruvate (R06626, EC 2.6.1.103). Catalysed by (S)-3,5-dihydroxyphenylglycine transaminase: F0344_35085.
- 3-(4-Hydroxyphenyl)pyruvate => (S)-4-Hydroxymandelate. 3-(4-Hydroxyphenyl)pyruvate + Oxygen <=> (S)-4-Hydroxymandelate + CO2 (R06632, EC 1.13.11.46). Catalysed by 4-hydroxymandelate synthase: hppD (F0344_35060).

## Other genes on the map
- F0344_05285: glycosyltransferase [K16444; EC 2.4.1.310]

## Compounds on the reference map, across all species
L-Tyrosine; Malonyl-CoA; dTDP-glucose; 3-(4-Hydroxyphenyl)pyruvate; (S)-4-Hydroxymandelate; 4-Hydroxyphenylglyoxylate; dTDP-3,4-dioxo-2,6-dideoxy-D-glucose; Vancomycin; dTDP-4-oxo-6-deoxy-D-glucose; Chloroeremomycin; 3,5-Dihydroxy-phenylglycine; dTDP-3-amino-2,3,6-trideoxy-4-keto-D-glucose; dTDP-3-amino-2,3,6-trideoxy-C-methyl-D-erythro-hexopyranos-4-ulose; dTDP-L-4-oxovancosamine; dTDP-L-epivancosamine; dTDP-L-vancosamine; L-4-Hydroxyphenylglycine; 3,5-Dihydroxyphenylacetyl-CoA; 3,5-Dihydroxyphenylglyoxylate

The pathway described above: Biosynthesis of vancomycin group antibiotics - Streptomyces finlayi
KEGG pathway sfiy01055
Class: Metabolism > Metabolism of terpenoids and polyketides

## Related pathways
- Phenylalanine, tyrosine and tryptophan biosynthesis; Amino sugar and nucleotide sugar metabolism; Pyruvate metabolism
